# Predicted complex LAPTM4A-SUN3-UGT1A5
Organism: Homo sapiens
Complex Portal accession: CPX-12384

Components:
- UGT1A5 (UDP-glucuronosyltransferase 1A5, UniProt P35504)
- LAPTM4A (Lysosomal-associated transmembrane protein 4A, UniProt Q15012)
- SUN3 (SUN domain-containing protein 3, UniProt Q8TAQ9)

hu.MAP: huMAP3_06256.1
Evidence: machine learning method evidence used in automatic assertion (ECO:0008004)